Organism: Daucus carota subsp. Sativus
Source: CarrotCyc enzyme list, placed on PMN pathways by enzyme name (computationally predicted pathway/genome database)

Reaction steps:
1. H+ + trans-cinnamate + dioxygen + NADPH => H2O + NADP+ + 2-coumarate (EC 1.14.13.14)
   no enzyme is linked to this step in the database
2. UDP-α-D-glucose + 2-coumarate => H+ + trans-β-D-glucosyl-2-hydroxycinnamate + UDP (EC 2.4.1.114)
   enzyme: o-coumarate glucosyltransferase, encoded by DCAR_028465, DCAR_022006
3. trans-β-D-glucosyl-2-hydroxycinnamate => cis-β-D-glucosyl-2-hydroxycinnamate (EC 5.2.1)
   no enzyme is linked to this step in the database
4. cis-β-D-glucosyl-2-hydroxycinnamate + H2O => coumarinate + D-glucopyranose (EC 3.2.1.21)
   no enzyme is linked to this step in the database
5. H+ + coumarinate => coumarin + H2O (spontaneous)

Genes (2): DCAR_028465, DCAR_022006

The pathway described above is: coumarin biosynthesis (via 2-coumarate)

Identifier: PWY-5176
Pathway class: Coumarins Biosynthesis
Linked pathways: trans-cinnamate -> phenylpropanoid biosynthesis, initial reactions
Evidence in the reference record: experimental
References: PMID 15579073, 16472213, 15579072, 4153528, 13917373, 16661155, 14458750, 13753452, 5921806, 16656000, 5836500, 16662108, 13673026

Summary (from the reference record of this pathway):
ARACYC The presence of this pathway in Arabidopsis has been inferred based on the observation of o- and p-coumarate in Arabidopsis metabolite profilies (Sumner, personal communication). METACYC General background: A widespread group of phenolics in plants termed coumarins constitute lactones of phenylpropanoids with a 2H-benzopyran-2-one nucleus. At least 1000 natural occurring coumarins, among them about 300 simple coumarins have been found in many families of higher plants with an especially high number of structural variations encountered in the Apiaceae. The biosynthesis of the simplest member described in this pathway, i.e. coumarin represents both the specific compound and serves as an eponym of the entire compound class. Coumarin belongs to the most common coumarins in plants. The numerous pharmacological and physiological effects of coumarin and its more complex derivatives such as the furanocoumarins and prenylated coumarins have drawn significant interest of researchers across different scientific areas. Coumarins are known to exhibit anti-inflammatory as well as antioxidant activities and often serve as model compounds for synthetic drugs [PMID 15579073] [PMID 16472213]. Moreover, extensive research into their pharmacological and therapeutic properties for many years has resulted in the acknowledgment of their therapeutic role in the treatment of cancer [PMID 15579072]. About the pathway: In contrast to most of the coumarins, which are biosynthesized through 4-coumaric acid and umbelliferone, the formation of coumarin occurs via 2-coumaric acid [PMID 4153528]. In general phenylalanine and trans-cinnamic acid are considered the precursor for the coumarin biosynthesis but Stoker [PMID 13917373] also reported the formation of coumarin from cis-cinnamic acid. Although free coumarin is found in small amounts in plants their β-glucoside(s) is the predominant accumulating compound. The corresponding glucosyltransferase has been partially purified from and characterized in Melilotus alba [PMID 16661155]. Interestingly, the formed trans-2-coumarate β-D-glucoside was not accepted as substrate for the subsequent β-glucosidase reaction. The enzyme only catalyzed the cis-isomer, i.e. coumarinic acid β-D-glucoside (also referred to as bound coumarin - [PMID 14458750]) forming coumarinate [PMID 13753452]. The way the isomerization occurs is not entirely resolved. While there is strong evidence that the trans-cis isomerization occurs spontaneously by means of UV-light [PMID 5921806] [PMID 16656000] the existence of a light-induced isomerase enzyme system has not been ruled out. Stoker [PMID 5836500] presented evidence for the involvement of an isomerase system in this process and found that plants kept in daylight or in the dark did not significantly differ with regard to the amount of coumarin. The last step of the pathway is the spontaneous lactonization of coumarinate forming coumarin. The typical 'hay' smell of coumarin is only found when plants are wounded. It has been established that the glucosylated coumarins accumulate in the vacuole while the β-glucosidase is located to the extraplasmatic space [PMID 16662108]. Hence, the physical contact of the enzyme and its substrate (coumarin glucosides) only occurs after the breakup of the cell and its organelles. Coumarin itself is not a dead end product but is rather readily further metabolized [PMID 13673026].
